Organism: Aequorivita soesokkakensis. Proteins placed by automatic annotation (unreviewed entries).

Sub-pathway: L-valine from pyruvate
Step 4 of 4: branched-chain-amino-acid transaminase (EC 2.6.1.42). Genes: A7A78_09410 (A0A1A9LG03)
  L-leucine + 2-oxoglutarate = 4-methyl-2-oxopentanoate + L-glutamate [RHEA:18321]
  L-valine + 2-oxoglutarate = 3-methyl-2-oxobutanoate + L-glutamate [RHEA:24813]
  L-isoleucine + 2-oxoglutarate = (S)-3-methyl-2-oxopentanoate + L-glutamate [RHEA:24801]

Pathway: L-valine biosynthesis (amino-acid biosynthesis) in Aequorivita soesokkakensis.
